Amino acid metabolism > biosynthesis > aspartate family > aspartate-derived amino acids > isoleucine > acetolactate synthase complex
Avicennia marina, MapMan bin assignment (PLAZA 5.0)

Identifier: 4.1.2.2.8.3
Parent bin: Amino acid metabolism > biosynthesis > aspartate family > aspartate-derived amino acids > isoleucine
Child terms with annotated genes: Amino acid metabolism > biosynthesis > aspartate family > aspartate-derived amino acids > isoleucine > acetolactate synthase complex > catalytic subunit (1); Amino acid metabolism > biosynthesis > aspartate family > aspartate-derived amino acids > isoleucine > acetolactate synthase complex > regulatory subunit (2)

Amino acid metabolism > biosynthesis > aspartate family > aspartate-derived amino acids > isoleucine > acetolactate synthase complex > catalytic subunit (1):
MSTRG.11276

Amino acid metabolism > biosynthesis > aspartate family > aspartate-derived amino acids > isoleucine > acetolactate synthase complex > regulatory subunit (2):
- MSTRG.8183
- MSTRG.9722
